PTMS: predicted functional interactions
Reactome functional interaction network. Organism: Homo sapiens.

- PTMS has a predicted functional interaction (classifier score) with PTMA (0.94).